Organism: Trifolium pratense
Source: MapMan bin assignment (PLAZA 5.0)

Subgroup 1 (1):
TPR.G23831

Subgroup 2 (2):
TPR.G26203, TPR.G33451

Subgroup 3 (80):
TPR.G10934, TPR.G11390, TPR.G11971, TPR.G12182, TPR.G12586, TPR.G13464, TPR.G15029, TPR.G1521, TPR.G15704, TPR.G16082, TPR.G16091, TPR.G16416, TPR.G17061, TPR.G17200, TPR.G17810, TPR.G18045, TPR.G18046, TPR.G18856, TPR.G19021, TPR.G19498, TPR.G19554, TPR.G20131, TPR.G21015, TPR.G21155, TPR.G2126,
TPR.G21283, TPR.G21289, TPR.G21934, TPR.G22226, TPR.G23322, TPR.G23337, TPR.G23712, TPR.G24388, TPR.G2454, TPR.G24850, TPR.G25431, TPR.G25621, TPR.G26138, TPR.G26263, TPR.G26907, TPR.G2707, TPR.G2733, TPR.G2751, TPR.G27817, TPR.G28431, TPR.G29656, TPR.G29662, TPR.G29667, TPR.G29964, TPR.G30334,
TPR.G30820, TPR.G31268, TPR.G31270, TPR.G32423, TPR.G3302, TPR.G3330, TPR.G33350, TPR.G33427, TPR.G33673, TPR.G33885, TPR.G33907, TPR.G34197, TPR.G34634, TPR.G34636, TPR.G35069, TPR.G35731, TPR.G36840, TPR.G36982, TPR.G37565, TPR.G3782, TPR.G3820, TPR.G40220, TPR.G40411, TPR.G7208, TPR.G7772,
TPR.G794, TPR.G8312, TPR.G8751, TPR.G8985, TPR.G9893

Subgroup 4 (3):
TPR.G5266, TPR.G1659, TPR.G5280

MapMan bin: Protein homeostasis > ubiquitin-proteasome system > ubiquitin-fold protein conjugation > Cullin-based ubiquitylation complexes > SKP1-CUL1-FBX (SCF) E3 ubiquitin ligase complexes > F-BOX substrate adaptor activities
Identifier: 19.2.2.8.1.4
Parent bin: Protein homeostasis > ubiquitin-proteasome system > ubiquitin-fold protein conjugation > Cullin-based ubiquitylation complexes > SKP1-CUL1-FBX (SCF) E3 ubiquitin ligase complexes
Child terms with annotated genes: Protein homeostasis > ubiquitin-proteasome system > ubiquitin-fold protein conjugation > Cullin-based ubiquitylation complexes > SKP1-CUL1-FBX (SCF) E3 ubiquitin ligase complexes > F-BOX substrate adaptor activities > substrate adaptor (UFO) (1); Protein homeostasis > ubiquitin-proteasome system > ubiquitin-fold protein conjugation > Cullin-based ubiquitylation complexes > SKP1-CUL1-FBX (SCF) E3 ubiquitin ligase complexes > F-BOX substrate adaptor activities > substrate adaptor (EDL) (2); Protein homeostasis > ubiquitin-proteasome system > ubiquitin-fold protein conjugation > Cullin-based ubiquitylation complexes > SKP1-CUL1-FBX (SCF) E3 ubiquitin ligase complexes > F-BOX substrate adaptor activities > substrate adaptor (FBX) (80); Protein homeostasis > ubiquitin-proteasome system > ubiquitin-fold protein conjugation > Cullin-based ubiquitylation complexes > SKP1-CUL1-FBX (SCF) E3 ubiquitin ligase complexes > F-BOX substrate adaptor activities > substrate adaptor (RAE-like) (3)
